MapMan bin: Phytohormone action > jasmonic acid > perception and signal transduction > receptor complex > component JAZ
Species: Musa acuminata
Database: MapMan bin assignment (PLAZA 5.0)
Identifier: 11.7.2.1.2
Parent bin: Phytohormone action > jasmonic acid > perception and signal transduction > receptor complex

Genes assigned to this bin (10):
Ma01_g15260, Ma03_g05850, Ma03_g09980, Ma05_g04890, Ma05_g24500, Ma06_g32750, Ma08_g18660, Ma09_g13820, Ma10_g03030, Ma11_g08880
